MapMan bin: Vesicle trafficking > post-Golgi trafficking > target membrane fusion > membrane fusion complexes > Qb-type SNARE components > GOS-group component
Species: Hordeum vulgare
Database: MapMan bin assignment (PLAZA 5.0)
Identifier: 22.3.5.1.2.3
Parent bin: Vesicle trafficking > post-Golgi trafficking > target membrane fusion > membrane fusion complexes > Qb-type SNARE components

Genes assigned to this bin (2):
- Horvu_MOREX_5H01G376700
- Horvu_MOREX_6H01G097100
